Inositol phosphate metabolism - Hyperthermus butylicus
KEGG pathway hbu00562
Organism: Hyperthermus butylicus (Prokaryotes > Archaea > Thermoproteota > Hyperthermus)
The steps and any description are KEGG's general ones. This genome's genes are matched to them by orthology.
Class: Metabolism > Carbohydrate metabolism

Reactions:
1D-myo-Inositol 3-phosphate => myo-Inositol. 1D-myo-Inositol 3-phosphate + H2O <=> myo-Inositol + Orthophosphate (R01187, EC 3.1.3.25). Catalysed by myo-inositol-1(or 4)-monophosphatase: Hbut_0794.
Inositol 1-phosphate => myo-Inositol. Inositol 1-phosphate + H2O <=> myo-Inositol + Orthophosphate (R01185, EC 3.1.3.25). Catalysed by myo-inositol-1(or 4)-monophosphatase: Hbut_0794.
Glycerone phosphate => D-Glyceraldehyde 3-phosphate. D-Glyceraldehyde 3-phosphate <=> Glycerone phosphate (R01015, EC 5.3.1.1). Catalysed by triosephosphate isomerase (TIM): Hbut_0946.
1D-myo-Inositol 3-phosphate => CDP-1L-myo-inositol. CTP + 1D-myo-Inositol 3-phosphate <=> Diphosphate + CDP-1L-myo-inositol (R09669, EC 2.7.7.74). Catalysed by 1L-myo-inositol 1-phosphate cytidylyltransferase: Hbut_0150.
CDP-1L-myo-inositol + 1D-myo-Inositol 3-phosphate => Bis(1L-myo-inositol)-3,1'-phosphate 1-phosphate. CDP-1L-myo-inositol + 1D-myo-Inositol 3-phosphate <=> CMP + Bis(1L-myo-inositol)-3,1'-phosphate 1-phosphate (R09670, EC 2.7.8.34). Catalysed by CDP-L-myo-inositol myo-inositolphosphotransferase: Hbut_0151.
myo-Inositol 4-phosphate => myo-Inositol. myo-Inositol 4-phosphate + H2O <=> myo-Inositol + Orthophosphate (R01186, EC 3.1.3.25). Catalysed by myo-inositol-1(or 4)-monophosphatase: Hbut_0794.
D-Glucose 6-phosphate <=> 1D-myo-Inositol 3-phosphate (R07324, EC 5.5.1.4). Catalysed by myo-inositol-1-phosphate synthase: Hbut_0496.
